A KEGG organism pathway
Organism: Trabulsiella odontotermitis (Prokaryotes > Bacteria > Enterobacteria > Trabulsiella)
Derived from the reference map by orthology, which does not show that the pathway is active here.

Reaction sequence 1 (genes listed for only part of it):
1. L-Glutamate => 4-Aminobutanoate. Reaction R00261. No gene is listed for this step.
2. 4-Aminobutanoate <=> Succinate semialdehyde. 4-Aminobutanoate + 2-Oxoglutarate <=> Succinate semialdehyde + L-Glutamate (R01648, EC 2.6.1.19). Catalysed by 4-aminobutyrate aminotransferase: QMG90_01055.
3. Succinate semialdehyde => Succinate. Succinate semialdehyde + NAD+ + H2O <=> Succinate + NADH + H+ (R00713, EC 1.2.1.16, 1.2.1.24). Catalysed by succinate-semialdehyde dehydrogenase / glutarate-semialdehyde dehydrogenase: QMG90_02140, QMG90_19775; succinate-semialdehyde dehydrogenase: sad (QMG90_11245). Alternatively: Succinate semialdehyde + NADP+ + H2O <=> Succinate + NADPH + H+ (R00714, EC 1.2.1.16, 1.2.1.79). Catalysed by succinate-semialdehyde dehydrogenase / glutarate-semialdehyde dehydrogenase: QMG90_02140, QMG90_19775; succinate-semialdehyde dehydrogenase: sad.

Further reactions:
  Acetyl-CoA <=> Acetoacetyl-CoA. 2 Acetyl-CoA <=> CoA + Acetoacetyl-CoA (R00238, EC 2.3.1.9). Catalysed by acetyl-CoA C-acetyltransferase: QMG90_05165.
  Succinate <=> Fumarate. Quinone + Succinate <=> Hydroquinone + Fumarate (R02164, EC 1.3.5.1). Catalysed by succinate dehydrogenase flavoprotein subunit: sdhA (QMG90_14800); succinate dehydrogenase iron-sulfur subunit: sdhB (QMG90_14795); succinate dehydrogenase cytochrome b subunit: sdhC (QMG90_14810); succinate dehydrogenase membrane anchor subunit: sdhD (QMG90_14805); succinate dehydrogenase flavoprotein subunit: frdA (QMG90_20070); succinate dehydrogenase iron-sulfur subunit: QMG90_20075; succinate dehydrogenase subunit C: frdC (QMG90_20080); succinate dehydrogenase subunit D: frdD (QMG90_20085).
  (R)-Malate <=> Pyruvate. (R)-Malate + NAD+ <=> Pyruvate + CO2 + NADH + H+ (R00215, EC 1.1.1.83). Catalysed by tartrate dehydrogenase/decarboxylase / D-malate dehydrogenase: QMG90_03370.
  Pyruvate => Acetyl-CoA. Acetyl-CoA + Formate <=> CoA + Pyruvate (R00212, EC 2.3.1.54). Catalysed by formate C-acetyltransferase: pflB (QMG90_08685), pflB (QMG90_18835).
  Pyruvate => (S)-2-Acetolactate. (S)-2-Acetolactate + CO2 <=> 2 Pyruvate (R00226, EC 2.2.1.6). Catalysed by acetolactate synthase I/II/III large subunit: ilvB (QMG90_00130), ilvI (QMG90_17815), ilvG (QMG90_21255); acetolactate synthase I/III small subunit: ilvN (QMG90_00135), ilvN (QMG90_17810); acetolactate synthase II small subunit: ilvM (QMG90_21250).
  (R)-Acetoin <=> (R,R)-Butane-2,3-diol. (R,R)-Butane-2,3-diol + NAD+ <=> (R)-Acetoin + NADH + H+ (R02946, EC 1.1.1.4). Catalysed by meso-butanediol dehydrogenase / (S,S)-butanediol dehydrogenase / diacetyl reductase: QMG90_15380.
  Diacetyl => (R)-Acetoin. (R)-Acetoin + NAD+ <=> Diacetyl + NADH + H+ (R02855, EC 1.1.1.303). Catalysed by meso-butanediol dehydrogenase / (S,S)-butanediol dehydrogenase / diacetyl reductase: QMG90_15380.
  Diacetyl => (S)-Acetoin. Diacetyl + NADH + H+ <=> (S)-Acetoin + NAD+ (R09078, EC 1.1.1.304). Catalysed by meso-butanediol dehydrogenase / (S,S)-butanediol dehydrogenase / diacetyl reductase: QMG90_15380.
  (S)-Acetoin <=> (S,S)-Butane-2,3-diol. (S,S)-Butane-2,3-diol + NAD+ <=> (S)-Acetoin + NADH + H+ (R03707, EC 1.1.1.76). Catalysed by meso-butanediol dehydrogenase / (S,S)-butanediol dehydrogenase / diacetyl reductase: QMG90_15380.
  Pyruvate => Acetyl-CoA. 2 Reduced ferredoxin + Acetyl-CoA + CO2 + 2 H+ <=> 2 Oxidized ferredoxin + Pyruvate + CoA (R01196, EC 1.2.7.1). Catalysed by pyruvate-ferredoxin/flavodoxin oxidoreductase: nifJ (QMG90_10660).
  Butanal => Butanoyl-CoA. Butanal + CoA + NAD+ <=> Butanoyl-CoA + NADH + H+ (R01172, EC 1.2.1.10). Catalysed by acetaldehyde dehydrogenase / alcohol dehydrogenase: adhE (QMG90_12235).
  Crotonoyl-CoA <=> (S)-3-Hydroxybutanoyl-CoA. (S)-3-Hydroxybutanoyl-CoA <=> Crotonoyl-CoA + H2O (R03026, EC 4.2.1.17). Catalysed by enoyl-CoA hydratase: QMG90_10750; 3-hydroxyacyl-CoA dehydrogenase / enoyl-CoA hydratase / 3-hydroxybutyryl-CoA epimerase: fadJ (QMG90_07285); 3-hydroxyacyl-CoA dehydrogenase / enoyl-CoA hydratase / 3-hydroxybutyryl-CoA epimerase / enoyl-CoA isomerase: fadB (QMG90_20890).
  (S)-3-Hydroxybutanoyl-CoA <=> Acetoacetyl-CoA. (S)-3-Hydroxybutanoyl-CoA + NAD+ <=> Acetoacetyl-CoA + NADH + H+ (R01975, EC 1.1.1.35). Catalysed by 3-hydroxyacyl-CoA dehydrogenase / enoyl-CoA hydratase / 3-hydroxybutyryl-CoA epimerase: fadJ; 3-hydroxyacyl-CoA dehydrogenase / enoyl-CoA hydratase / 3-hydroxybutyryl-CoA epimerase / enoyl-CoA isomerase: fadB.
  (S)-3-Hydroxybutanoyl-CoA <=> Acetoacetyl-CoA. (S)-3-Hydroxybutanoyl-CoA + NADP+ <=> Acetoacetyl-CoA + NADPH + H+ (R01976, EC 1.1.1.157). Catalysed by 3-hydroxybutyryl-CoA dehydrogenase: paaC (QMG90_10760).
  (S)-3-Hydroxybutanoyl-CoA <=> (R)-3-Hydroxybutanoyl-CoA (R03276, EC 5.1.2.3). Catalysed by 3-hydroxyacyl-CoA dehydrogenase / enoyl-CoA hydratase / 3-hydroxybutyryl-CoA epimerase: fadJ; 3-hydroxyacyl-CoA dehydrogenase / enoyl-CoA hydratase / 3-hydroxybutyryl-CoA epimerase / enoyl-CoA isomerase: fadB.
  4-Hydroxybutanoic acid <=> Succinate semialdehyde. 4-Hydroxybutanoic acid + NAD+ <=> Succinate semialdehyde + NADH + H+ (R01644, EC 1.1.1.61). Catalysed by 4-hydroxybutyrate dehydrogenase / sulfolactaldehyde 3-reductase: yihU (QMG90_04995).
  meso-2,3-Butanediol <=> (R)-Acetoin. meso-2,3-Butanediol + NAD+ <=> (R)-Acetoin + NADH + H+ (R10505, EC 1.1.1.-). Catalysed by meso-butanediol dehydrogenase / (S,S)-butanediol dehydrogenase / diacetyl reductase: QMG90_15380.

This pathway is Butanoate metabolism - Trabulsiella odontotermitis.
KEGG pathway toe00650
Class: Metabolism > Carbohydrate metabolism
